Organism: Streptomyces fulvorobeus. Proteins placed by automatic annotation (unreviewed entries).

Member: coproporphyrinogen III oxidase (coproporphyrin-forming) (EC 1.3.3.15). Genes: hemY (Sfulv_48580, A0A7J0CCY1)
  coproporphyrinogen III + 3 O2 = coproporphyrin III + 3 H2O2 [RHEA:43436]
Member: coproporphyrin ferrochelatase (EC 4.99.1.9). Genes: hemH (Sfulv_46490, A0A7J0CBQ7)
  Fe-coproporphyrin III + 2 H(+) = coproporphyrin III + Fe(2+) [RHEA:49572]

Pathway: protoheme biosynthesis (porphyrin-containing compound metabolism) in Streptomyces fulvorobeus.
